Organism: Shewanella loihica PV-4. Proteins placed by automatic annotation (unreviewed entries).

Sub-pathway: isocitrate from oxaloacetate
Step 1 of 2: citrate synthase (unknown stereospecificity) (EC 2.3.3.16); citrate (Si)-synthase (EC 2.3.3.1). Genes: Shew_1650 (A3QDG9)
  oxaloacetate + acetyl-CoA + H2O = citrate + CoA + H(+) [RHEA:16845]
Step 1 of 2: citrate synthase (unknown stereospecificity) (EC 2.3.3.16); citrate (Si)-synthase (EC 2.3.3.1); 2-methylcitrate synthase (EC 2.3.3.5). Genes: Shew_1821 (A3QDY9)
  oxaloacetate + acetyl-CoA + H2O = citrate + CoA + H(+) [RHEA:16845]
  propanoyl-CoA + oxaloacetate + H2O = (2S,3S)-2-methylcitrate + CoA + H(+) [RHEA:23780]
Step 2 of 2: aconitate hydratase (EC 4.2.1.3); 2-methylisocitrate dehydratase (EC 4.2.1.99). Genes: Shew_3424 (A3QIJ2)
  citrate = D-threo-isocitrate [RHEA:10336]
  (2S,3R)-3-hydroxybutane-1,2,3-tricarboxylate = 2-methyl-cis-aconitate + H2O [RHEA:17941]

Sub-pathway: succinate from succinyl-CoA (ligase route)
Step 1 of 1: succinate--CoA ligase (ADP-forming) (EC 6.2.1.5); succinate--CoA ligase (GDP-forming) (EC 6.2.1.4). Genes: sucD (Shew_1658, A3QDH7)
  succinate + ATP + CoA = succinyl-CoA + ADP + phosphate [RHEA:17661]
  GTP + succinate + CoA = succinyl-CoA + GDP + phosphate [RHEA:22120]

Sub-pathway: fumarate from succinate (eukaryal route)
Step 1 of 1: succinate dehydrogenase (EC 1.3.5.1). Genes: Shew_1653 (A3QDH2)
  a quinone + succinate = fumarate + a quinol [RHEA:40523]

Not placed at a step:
Other members. Genes: Shew_1652 (A3QDH1)

Pathway: tricarboxylic acid cycle (carbohydrate metabolism) in Shewanella loihica PV-4.
